Transport reactions in the metabolic network rhea_BORPE of Bordetella pertussis (strain Tohama I / ATCC BAA-589 / NCTC 13251)

- H(+) (translocated) [generic compartment 1] + K(+) [generic compartment 1] <=> H(+) (translocated) [generic compartment 2] + K(+) [generic compartment 2]. Genes: BP3536
- fluoride [generic compartment 1] <=> fluoride [generic compartment 2]. Genes: BP1217
